Organism: Streptomyces tsukubensis. Proteins placed by automatic annotation (unreviewed entries).

Member: ribonucleoside-diphosphate reductase (EC 1.17.4.1). Genes: B1H18_07690 (A0A1V4ABI7), B1H18_07685 (A0A1V4AD97), B1H18_00440 (A0A1V4AFZ6)
  a 2'-deoxyribonucleoside 5'-diphosphate + [thioredoxin]-disulfide + H2O = a ribonucleoside 5'-diphosphate + [thioredoxin]-dithiol [RHEA:23252]

Pathway: DNA replication (genetic information processing) in Streptomyces tsukubensis.
